7,8-dihydroneopterin triphosphate biosynthesis in Anoxybacillus tengchongensis

Class: Cofactor biosynthesis. Proteins placed by automatic annotation (unreviewed entries).

Sub-pathway: 7,8-dihydroneopterin triphosphate from GTP
Step 1 of 1: GTP cyclohydrolase I (EC 3.5.4.16). Genes: folE (HNQ82_000344, A0A7X0D9Y2)
  GTP + H2O = 7,8-dihydroneopterin 3'-triphosphate + formate + H(+) [RHEA:17473]
